Organism: Callithrix jacchus

Receptors in cell-cell communication lists:
1. LRP2: listed by ConnectomeDB2025; inferred from the human pair; PMID 15670845
2. MC4R: listed by ConnectomeDB2025; inferred from the human pair; PMID 28273060

Ligand: ENSCJAG00000019936